Organism: Lotus japonicus
Source: MapMan bin assignment (MapMan store resource 543)

Genes assigned to this bin (1):
- lotjagi6g1v0325100

MapMan bin: Nutrient uptake > transition metal homeostasis > uptake systems > chelation-based strategy > iron-mobilizing coumarin biosynthesis > coumarin synthase (COSY)
Identifier: 25.4.1.2.2.2
Parent bin: Nutrient uptake > transition metal homeostasis > uptake systems > chelation-based strategy > iron-mobilizing coumarin biosynthesis
